MapMan bin: Redox homeostasis > thiol-based redox regulation > thioredoxin reductase activities > ferredoxin-dependent thioredoxin reductase (FTR) complex > subunit beta
Species: Hordeum vulgare
Database: MapMan bin assignment (PLAZA 5.0)
Identifier: 10.4.1.2.2
Parent bin: Redox homeostasis > thiol-based redox regulation > thioredoxin reductase activities > ferredoxin-dependent thioredoxin reductase (FTR) complex

Genes assigned to this bin (2):
- Horvu_MOREX_5H01G166400
- Horvu_MOREX_6H01G009100
